One subsystem of EMBL GEMs Rhizobium oryziradicis N19, a genome-scale metabolic model of Rhizobium oryziradicis N19: 3 reactions and 2 genes.
The model file names no subsystems; reactions are grouped by the subsystem or pathway that their identifiers have in BiGG, VMH, KEGG or MetaCyc, so a group may be only a fragment of its pathway.

reaction | equation | compartment | EC | gene rule | PMID
Decaprenyl synthase | Farnesyl diphosphate + 7 Isopentenyl diphosphate → 7 Diphosphate + All trans Decaprenyl diphosphate | cytosol | 2.5.1.91 | - | -
Undecaprenyl-diphosphate synthase | Isopentenyl diphosphate + All trans Decaprenyl diphosphate → Diphosphate + Undecaprenyl diphosphate | cytosol | - | WP_075640971.1 | -
2C-methyl-D-erythritol 2,4 cyclodiphosphate dehydratase | 2-C-methyl-D-erythritol 2,4-cyclodiphosphate + H+ → 1-hydroxy-2-methyl-2-(E)-butenyl 4-diphosphate + H2O | cytosol | - | WP_075641614.1 | -

Subsystem: Polyprenyl Metabolism